Biotin biosynthesis in Psychroflexus sediminis

Class: Cofactor biosynthesis. Proteins placed by automatic annotation (unreviewed entries).

Sub-pathway: 7,8-diaminononanoate from 8-amino-7-oxononanoate (SAM route)
Step 1 of 1: adenosylmethionine--8-amino-7-oxononanoate transaminase (EC 2.6.1.62). Genes: bioA (SAMN04488027_101157, A0A1G7TZS6)
  (8S)-8-amino-7-oxononanoate + S-adenosyl-L-methionine = S-adenosyl-4-methylsulfanyl-2-oxobutanoate + (7R,8S)-7,8-diammoniononanoate [RHEA:16861]

Sub-pathway: biotin from 7,8-diaminononanoate
Step 1 of 2: dethiobiotin synthase (EC 6.3.3.3). Genes: bioD (SAMN04488027_101156, A0A1G7TZW1)
  (7R,8S)-7,8-diammoniononanoate + CO2 + ATP = (4R,5S)-dethiobiotin + ADP + phosphate + 3 H(+) [RHEA:15805]
Step 2 of 2: biotin synthase (EC 2.8.1.6). Genes: bioB (SAMN04488027_12014, A0A1G7Z930)
  (4R,5S)-dethiobiotin + (sulfur carrier)-SH + 2 reduced [2Fe-2S]-[ferredoxin] + 2 S-adenosyl-L-methionine = (sulfur carrier)-H + biotin + 2 5'-deoxyadenosine + 2 L-methionine + 2 oxidized [2Fe-2S]-[ferredoxin] [RHEA:22060]
